# Protein modification > phosphorylation > TKL protein kinase superfamily > RLCK-VII receptor-like protein kinase families > receptor-like protein kinase (RLCK-VIIa)

Organism: Oryza sativa Japonica Group
Source: MapMan bin assignment (MapMan store resource 541)

Genes assigned to this bin (52):
LOC107275740, LOC4325868, LOC4326237, LOC4326402, LOC4326523, LOC4327667, LOC4328095, LOC4329463, LOC4330163, LOC4330270, LOC4331163, LOC4331264, LOC4331506, LOC4331507, LOC4331688, LOC4331772, LOC4331822, LOC4332405, LOC4332462, LOC4332906, LOC4333082, LOC4334605, LOC4335687, LOC4336548, LOC4337593,
LOC4338592, LOC4339030, LOC4339220, LOC4340260, LOC4340422, LOC4341761, LOC4341982, LOC4342066, LOC4342126, LOC4343886, LOC4344229, LOC4344340, LOC4344400, LOC4345755, LOC4346848, LOC4347179, LOC4347684, LOC4347926, LOC4348546, LOC4348579, LOC4348697, LOC4348733, LOC4349633, LOC4351357, LOC9268653,
LOC9268867, LOC_Os05g03460

Identifier: 18.4.1.37.1
Parent bin: Protein modification > phosphorylation > TKL protein kinase superfamily > RLCK-VII receptor-like protein kinase families
